Organism: Cardamine hirsuta
Source: MapMan bin assignment (PLAZA 5.0)

Genes assigned to this bin (1):
- CARHR060770

MapMan bin: Solute transport > carrier-mediated transport > ZIP family > metal cation transporter (IAR)
Identifier: 24.2.11.3
Parent bin: Solute transport > carrier-mediated transport > ZIP family
